AGORA2 Prevotella oulorum ATCC 43324: Vitamin B12 metabolism
Organism: Prevotella oulorum ATCC 43324
7 reactions and 4 genes.
Reactions are grouped by the subsystem they have in other AGORA2 strains.

- ATP + Cobinamide + H+ ⇌ Adenosyl cobinamide + triphosphate(5-) in the cytoplasm. Cobinamide adenyltransferase (EC 2.5.1.17), no gene assigned. MetaNetX MNXR81868.
- Adenosyl cobinamide + ATP → Adenosyl cobinamide phosphate + ADP + H+ in the cytoplasm. Adenosyl cobinamide kinase (EC 2.7.1.156), encoded by B5D19_RS04135. MetaNetX MNXR81559.
- Adenosyl cobinamide phosphate + GTP + H+ → Adenosine-GDP-cobinamide + Diphosphate in the cytoplasm. Adenosyl cobinamide phosphate guanyltransferase (EC 2.7.1.156), encoded by B5D19_RS04135. MetaNetX MNXR356.
- Adenosine-GDP-cobinamide + N1-(alpha-D-ribosyl)-5,6-dimethylbenzimidazole → Adenosylcobalamin + GMP + H+ in the cytoplasm. Adenosylcobalamin 5-phosphate synthase (EC 3.1.3.73), encoded by B5D19_RS04125. MetaNetX MNXR81563.
- Adenosyl cobinamide + GTP → Adenosyl cobinamide phosphate + GDP + H+ in the cytoplasm. Adenosyl cobinamide kinase (GTP) (EC 2.7.1.156), encoded by B5D19_RS04135. MetaNetX MNXR85460.
- 2 S-Adenosyl-L-methionine + Coproporphyrinogen III → 2 CO2 + 2 5-Deoxyadenosine + 2 L-methionine + Protoporphyrinogen IX in the cytoplasm. Oxygen Independent coproporphyrinogen-III oxidase (EC 1.3.99.22), encoded by B5D19_RS01845. MetaNetX MNXR1273.
- N1-(5-Phospho-alpha-D-ribosyl)-5,6-dimethylbenzimidazole + H2O → phosphate + N1-(alpha-D-ribosyl)-5,6-dimethylbenzimidazole in the cytoplasm. alpha-ribazole 5-phosphate phosphatase (EC 3.1.3.-), encoded by B5D19_RS04120. MetaNetX MNXR4671.